MapMan bin: Cell wall organisation > sporopollenin > biosynthesis > fatty acyl-CoA reductase (MS2)
Species: Tarenaya hassleriana
Database: MapMan bin assignment (PLAZA 5.0)
Identifier: 21.8.1.4
Parent bin: Cell wall organisation > sporopollenin > biosynthesis

Genes assigned to this bin (2):
- THA.LOC104826778
- THA.LOC104799278
